Organism: Beta vulgaris
Source: PlantRegMap
Method: promoter scan with the factor's binding motif, no further support

Genes with the motif in their promoter (584):
Bv1_000060_smag, Bv1_001640_shuh, Bv1_003560_srxo, Bv1_004730_qnjn, Bv1_005590_mwzd, Bv1_007230_ixfe, Bv1_007470_ymzt, Bv1_008380_hspf, Bv1_009220_xjwe, Bv1_009660_ixnc, Bv1_009670_zaje, Bv1_010020_aikk, Bv1_010990_fsse, Bv1_011230_ensg, Bv1_011770_noyh, Bv1_011810_wtnm, Bv1_012380_snce, Bv1_013510_eycp, Bv1_016490_ogom, Bv1_018120_cdad, Bv1_018800_swdk, Bv1_019040_ukiy, Bv1_019210_hamc, Bv1_019630_naua, Bv1_021060_naid,
Bv1_021350_xamm, Bv1_021830_kpue, Bv1_022320_mikz, Bv2_025610_jnoc, Bv2_026620_gnii, Bv2_028180_fcea, Bv2_031490_pjkt, Bv2_031590_kmar, Bv2_031950_nskc, Bv2_031960_oaoz, Bv2_032000_mewc, Bv2_035890_ooug, Bv2_036161z397, Bv2_036530_usau, Bv2_036791z411, Bv2_036840_iyzq, Bv2_037940_gdfe, Bv2_038690_dqpw, Bv2_040240_kjpn, Bv2_041581z574, Bv2_042400_hehd, Bv2_042530_ghof, Bv2_046170_pajf, Bv2_046200_teis, Bv2_046710_acyp,
Bv2_046981z651, Bv2_047031z655, Bv3_048070_tuux, Bv3_048400_qyhk, Bv3_048440_nhfp, Bv3_048460_fzjm, Bv3_048530_akyq, Bv3_048970_ynxo, Bv3_049020_tmwd, Bv3_049690_gnef, Bv3_049830_nuup, Bv3_052750_poeh, Bv3_053320_ikwd, Bv3_056860_tgfu, Bv3_057030_fuqc, Bv3_057210_exji, Bv3_058011z741, Bv3_058180_kpyx, Bv3_059680_euso, Bv3_060041z770, Bv3_061570_mqjt, Bv3_063100_srwc, Bv3_064100_rpsa, Bv3_064450_hwur, Bv3_065350_rcse,
Bv3_066000_riyk, Bv3_067070_ucki, Bv3_068320_pioo, Bv3_069211z879, Bv3_070030_sirj, Bv3_070210_hcwg, Bv4_073621z945, Bv4_076240_hdpt, Bv4_077120_grco, Bv4_079290_khdf, Bv4_079410_tjnk, Bv4_079940_nuio, Bv4_080120_krou, Bv4_080911z971, Bv4_083560_egiw, Bv4_084230_zzyy, Bv4_084771z1041, Bv4_089500_cumk, Bv4_089511z1134, Bv4_089710_gfpt, Bv4_089760_jesx, Bv4_090980_ghkj, Bv4_093030_aecm, Bv4_094890_psos, Bv4_095571z1246,
Bv5_098510_dpcc, Bv5_100271z1317, Bv5_101240_qxkn, Bv5_102240_dhjp, Bv5_103890_qqrw, Bv5_104061z1346, Bv5_104480_uogs, Bv5_104530_wqrr, Bv5_107170_psah, Bv5_108081z1412, Bv5_108130_dhpc, Bv5_108140_tjch, Bv5_109040_dspa, Bv5_109160_ehat, Bv5_109231z1438, Bv5_109490_fhee, Bv5_109720_qpta, Bv5_109830_ssrr, Bv5_112050_ssdj, Bv5_112260_wgxw, Bv5_113420_afoq, Bv5_113620_mtgp, Bv5_114320_qkdk, Bv5_114330_eyep, Bv5_114751z1626,
Bv5_114940_uxxg, Bv5_115961z1639, Bv5_116080_prza, Bv5_116780_ymkc, Bv5_117310_pccq, Bv5_117510_pqof, Bv5_117650_edrm, Bv5_118130_rkdz, Bv5_118200_cnzu, Bv5_120960_pdut, Bv5_122670_ojhr, Bv5_122841z1669, Bv5_124080_pjkd, Bv5_124590_entf, Bv5_125700_ppzp, Bv5_126230_mnto, Bv5_126410_cetj, Bv6_128530_fdye, Bv6_130470_xdgk, Bv6_130840_zcsg, Bv6_132330_odki, Bv6_132580_zkyr, Bv6_136280_xwqa, Bv6_136390_osyr, Bv6_136540_wszu,
Bv6_137120_aqwu, Bv6_138521z1853, Bv6_139390_krpe, Bv6_140050_ckjs, Bv6_140160_fnct, Bv6_140810_tmys, Bv6_141070_gixx, Bv6_143010_qxdi, Bv6_144050_yjud, Bv6_144411z2062, Bv6_144420_eqff, Bv6_145030_umce, Bv6_145380_gosp, Bv6_146150_pdhs, Bv6_147101z2144, Bv6_148451z2175, Bv6_149090_wqdi, Bv6_149410_dzyz, Bv6_149650_ynxq, Bv6_151240_gucc, Bv6_151570_ymdg, Bv6_152860_kjwz, Bv6_153510_wrpo, Bv6_153840_hsdx, Bv6_153851z2204,
Bv7_156640_qnay, Bv7_157100_mmtx, Bv7_157560_cqrd, Bv7_160780_pxfd, Bv7_161410_zzeq, Bv7_161470_pdkn, Bv7_163380_gpwg, Bv7_163450_pefx, Bv7_164460_njej, Bv7_166190_cmyu, Bv7_166700_eojz, Bv7_167110_zexo, Bv7_167470_wauz, Bv7_167471z2552, Bv7_168510_pfok, Bv7_169901z2585, Bv7_170210_onnc, Bv7_170810_wotj, Bv7_170900_cfsu, Bv7_171310_xeyc, Bv7_171650_znyz, Bv7_173430_ytoz, Bv7_174150_pckw, Bv7_174830_nhsu, Bv7_175640_tzua,
Bv7_177280_cxjf, Bv7_177760_timw, Bv7_178690_yshc, Bv7_180020_dtgp, Bv7_180720_cncy, Bv7_180740_skhs, Bv8_180890_fhyg, Bv8_183280_nddm, Bv8_184480_mfug, Bv8_184650_dqjr, Bv8_184830_ufws, Bv8_185350_coot, Bv8_185360_aafo, Bv8_185600_pnuk, Bv8_185650_wckw, Bv8_188030_crdx, Bv8_188421z2833, Bv8_189291z2866, Bv8_195040_grnc, Bv8_197630_nuix, Bv8_198320_rdfa, Bv8_198790_fcma, Bv8_199270_qpxd, Bv8_200050_eatn, Bv8_201060_epwr,
Bv8_201580_ruit, Bv9_203020_ncgt, Bv9_203500_jrio, Bv9_204660_sksi, Bv9_204701z3030, Bv9_204870_qdsa, Bv9_205190_dxpd, Bv9_205280_dwep, Bv9_205340_ncmj, Bv9_206120_hpnd, Bv9_206661z3071, Bv9_207710_demp, Bv9_208361z3157, Bv9_209090_cuqy, Bv9_209860_nxnd, Bv9_210420_tgwo, Bv9_210910_xtfd, Bv9_210950_iapk, Bv9_212231z3271, Bv9_212570_qpms, Bv9_213170_wnyw, Bv9_213360_ratq, Bv9_220060_jpzi, Bv9_220340_krkc, Bv9_222120_knuk,
Bv9_222630_jkqo, Bv9_222900_shxa, Bv9_223130_tdht, Bv9_223210_chqc, Bv9_223600_aerf, Bv9_223980_zpjn, Bv_003160_zgho, Bv_004360_sgtg, Bv_004570_fsnp, Bv_005491z165, Bv_006571z207, Bv_006881z211, Bv_007380_immi, Bv_007660_czif, Bv_007960_yxjx, Bv_007990_reun, Bv_008230_hsqu, Bv_008320_hdtu, Bv_008590_puhr, Bv_008990_sxxw, Bv_009831z301, Bv_012310_ygqw, Bv_013710_pyxr, Bv_014010_ajdz, Bv_014761z486,
Bv_014860_fzod, Bv_015500_ithe, Bv_015830_cuqd, Bv_016320_kcsi, Bv_016351z587, Bv_016411z593, Bv_016790_mrgi, Bv_016881z678, Bv_017131z710, Bv_017361z758, Bv_017661z818, Bv_017681z827, Bv_017681z828, Bv_017691z832, Bv_017701z833, Bv_018571z968, Bv_018611z978, Bv_019011z1050, Bv_019170_mrpu, Bv_019341z1136, Bv_019351z1144, Bv_019370_krgj, Bv_019571z1214, Bv_019740_huxo, Bv_020581z1379,
Bv_020581z1380, Bv_020711z1404, Bv_020861z1417, Bv_020891z1429, Bv_021151z1473, Bv_021191z1483, Bv_021211z1496, Bv_021461z1521, Bv_021591z1545, Bv_021621z1557, Bv_021841z1599, Bv_021881z1605, Bv_021951z1622, Bv_021990_gwqo, Bv_022331z1722, Bv_022781z1794, Bv_022841z1814, Bv_022960_ycrf, Bv_023321z1909, Bv_023381z1929, Bv_023451z1948, Bv_023681z1991, Bv_023681z1994, Bv_024171z2074, Bv_024291z2086,
Bv_024381z2096, Bv_024790_dnwn, Bv_024831z2196, Bv_024861z2203, Bv_024881z2211, Bv_024900_nyuu, Bv_024911z2236, Bv_025141z2264, Bv_025471z2321, Bv_025581z2342, Bv_025620_gqac, Bv_025751z2382, Bv_025841z2400, Bv_026091z2469, Bv_026381z2513, Bv_026381z2514, Bv_026381z2515, Bv_026431z2532, Bv_026431z2539, Bv_026541z2566, Bv_026571z2576, Bv_026581z2578, Bv_026661z2594, Bv_026731z2617, Bv_026741z2619,
Bv_027041z2673, Bv_027201z2717, Bv_027260_azss, Bv_027351z2750, Bv_027471z2782, Bv_027511z2785, Bv_027531z2792, Bv_027560_ifdn, Bv_027641z2830, Bv_027681z2833, Bv_027691z2840, Bv_027750_tssu, Bv_027860_njzx, Bv_028031z2886, Bv_028101z2902, Bv_028141z2918, Bv_028211z2940, Bv_028211z2943, Bv_028231z2953, Bv_028451z2991, Bv_028451z2992, Bv_028571z3017, Bv_028681z3040, Bv_028701z3043, Bv_028741z3057,
Bv_028831z3090, Bv_028831z3092, Bv_029201z3181, Bv_029401z3236, Bv_029501z3284, Bv_029621z3304, Bv_029661z3318, Bv_029851z3362, Bv_030230_pygf, Bv_030421z3538, Bv_030441z3539, Bv_030450_zemp, Bv_030491z3546, Bv_030491z3549, Bv_030511z3557, Bv_030711z3599, Bv_030831z3633, Bv_030851z3640, Bv_030861z3654, Bv_031091z3721, Bv_031591z3845, Bv_031661z3855, Bv_031711z3884, Bv_031831z3916, Bv_032111z3975,
Bv_032141z3978, Bv_032141z3981, Bv_032211z4010, Bv_032511z4103, Bv_032561z4118, Bv_032591z4128, Bv_032821z4229, Bv_032900_kqne, Bv_032951z4288, Bv_033000_aczr, Bv_033111z4318, Bv_033151z4329, Bv_033151z4337, Bv_033191z4357, Bv_033241z4390, Bv_033291z4411, Bv_033301z4415, Bv_033311z4417, Bv_033420_gikg, Bv_033571z4498, Bv_033621z4510, Bv_033991z4619, Bv_034001z4624, Bv_034041z4640, Bv_034201z4701,
Bv_034351z4756, Bv_034381z4764, Bv_034391z4773, Bv_034431z4782, Bv_034461z4799, Bv_034511z4812, Bv_034601z4825, Bv_034701z4841, Bv_034770_idpc, Bv_034840_wyof, Bv_034881z4908, Bv_034951z4945, Bv_034951z4946, Bv_035041z4979, Bv_035161z5025, Bv_035281z5064, Bv_035421z5110, Bv_035450_nnap, Bv_035651z5194, Bv_035731z5224, Bv_035731z5234, Bv_035911z5319, Bv_035941z5330, Bv_035971z5336, Bv_036150_txzh,
Bv_036231z5444, Bv_036261z5467, Bv_036261z5477, Bv_036350_drmf, Bv_036351z5518, Bv_036411z5529, Bv_036451z5536, Bv_036481z5556, Bv_036491z5568, Bv_036541z5578, Bv_036801z5678, Bv_036810_utum, Bv_036941z5732, Bv_036951z5736, Bv_037011z5749, Bv_037021z5761, Bv_037140_skxe, Bv_037271z5880, Bv_037311z5890, Bv_037361z5915, Bv_037391z5930, Bv_037411z5960, Bv_037480_fjwh, Bv_037510_yoew, Bv_037561z6024,
Bv_037701z6064, Bv_037741z6094, Bv_037801z6111, Bv_037811z6116, Bv_037811z6125, Bv_037841z6136, Bv_037881z6151, Bv_037891z6163, Bv_037931z6185, Bv_037991z6206, Bv_037991z6214, Bv_038011z6222, Bv_038031z6234, Bv_038130_pqtf, Bv_038171z6296, Bv_038181z6308, Bv_038251z6335, Bv_038311z6368, Bv_038311z6379, Bv_038401z6414, Bv_038421z6424, Bv_038511z6470, Bv_038611z6513, Bv_038731z6536, Bv_038881z6623,
Bv_038911z6640, Bv_039111z6710, Bv_039111z6712, Bv_039111z6720, Bv_039111z6721, Bv_039321z6805, Bv_039331z6811, Bv_039381z6837, Bv_039400_wfyj, Bv_039401z6863, Bv_039571z6919, Bv_039571z6928, Bv_039611z6954, Bv_039661z7002, Bv_039741z7034, Bv_039931z7112, Bv_040030_haow, Bv_040211z7271, Bv_040281z7317, Bv_040291z7333, Bv_040331z7343, Bv_040391z7369, Bv_040391z7372, Bv_040411z7385, Bv_040491z7418,
Bv_040531z7457, Bv_040581z7487, Bv_040591z7489, Bv_040601z7495, Bv_040651z7514, Bv_040781z7577, Bv_040781z7579, Bv_040781z7584, Bv_040791z7588, Bv_040871z7631, Bv_040901z7638, Bv_040901z7639, Bv_040981z7668, Bv_041081z7743, Bv_041081z7754, Bv_041151z7805, Bv_041351z7876, Bv_041401z7908, Bv_041401z7912, Bv_041461z7941, Bv_041491z7953, Bv_041541z8012, Bv_041641z8062, Bv_041691z8100, Bv_041721z8106,
Bv_041781z8133, Bv_041851z8215, Bv_041881z8231, Bv_041901z8238, Bv_041901z8239, Bv_042001z8308, Bv_042121z8434, Bv_042191z8505, Bv_042270_znfz, Bv_042271z8563, Bv_042371z8612, Bv_042371z8618, Bv_042371z8623, Bv_042381z8628, Bv_042421z8651, Bv_042431z8674, Bv_042471z8693, Bv_042561z8791, Bv_042571z8799, Bv_042591z8809, Bv_042631z8849, Bv_042661z8865, Bv_042691z8887, Bv_042711z8917, Bv_042751z8950,
Bv_042781z8980, Bv_042871z9039, Bv_042881z9059, Bv_042881z9067, Bv_042951z9131, Bv_042961z9155, Bv_042991z9185, Bv_043011z9197, Bv_043081z9266

Regulon: Bv2_046230_sgnn targets
